Glutathione metabolism - Kaistella sp. 97-N-M2
KEGG pathway kaq00480
Organism: Kaistella sp. 97-N-M2 (Prokaryotes > Bacteria > Bacteroidota > Kaistella)
Derived from the reference map by orthology, which does not show that the pathway is active here.
Only part of this genome's gene assignments is listed here.
Class: Metabolism > Metabolism of other amino acids

## Reactions
  Glutathione => Cys-Gly + L-Glutamate. Glutathione + H2O <=> Cys-Gly + L-Glutamate (R00494, EC 3.4.19.13). Catalysed by gamma-glutamyltranspeptidase / glutathione hydrolase: ggt (L0B70_00750).
  Glutathione + L-Amino acid => (5-L-Glutamyl)-L-amino acid + Cys-Gly. Glutathione + L-Amino acid <=> Cys-Gly + (5-L-Glutamyl)-L-amino acid (R01262, EC 2.3.2.2). Catalysed by gamma-glutamyltranspeptidase / glutathione hydrolase: ggt.
  R-S-Glutathione => R-S-Cysteinylglycine + L-Glutamate. R-S-Glutathione + H2O <=> R-S-Cysteinylglycine + L-Glutamate (R03916, EC 2.3.2.2). Catalysed by gamma-glutamyltranspeptidase / glutathione hydrolase: ggt.
  NADP+ => NADPH. Isocitrate + NADP+ <=> 2-Oxoglutarate + CO2 + NADPH + H+ (R00267, EC 1.1.1.42). Catalysed by isocitrate dehydrogenase: L0B70_11525.
  NADP+ => NADPH. 6-Phospho-D-gluconate + NADP+ <=> D-Ribulose 5-phosphate + CO2 + NADPH + H+ (R01528, EC 1.1.1.44). Catalysed by 6-phosphogluconate dehydrogenase: gndA (L0B70_04395).
  NADP+ => NADPH. beta-D-Glucose 6-phosphate + NADP+ <=> D-Glucono-1,5-lactone 6-phosphate + NADPH + H+ (R02736, EC 1.1.1.363, 1.1.1.49). Catalysed by glucose-6-phosphate 1-dehydrogenase: zwf (L0B70_04400).
